L-methionine biosynthesis via de novo pathway in Owenweeksia hongkongensis DSM 17368

Class: Amino-acid biosynthesis. Proteins placed by automatic annotation (unreviewed entries).

Sub-pathway: L-homoserine from L-aspartate
Step 1 of 3: aspartate kinase (EC 2.7.2.4). Genes: Oweho_1658 (G8R006)
  L-aspartate + ATP = 4-phospho-L-aspartate + ADP [RHEA:23776]
Step 2 of 3: aspartate-semialdehyde dehydrogenase (EC 1.2.1.11). Genes: asd (Oweho_2433, G8R738)
  L-aspartate 4-semialdehyde + phosphate + NADP(+) = 4-phospho-L-aspartate + NADPH + H(+) [RHEA:24284]
Step 3 of 3: homoserine dehydrogenase (EC 1.1.1.3). Genes: Oweho_2589 (G8R8G4)
  L-homoserine + NADP(+) = L-aspartate 4-semialdehyde + NADPH + H(+) [RHEA:15761]

Sub-pathway: L-methionine from L-homocysteine (MetH route)
Step 1 of 1: methionine synthase (EC 2.1.1.13). Genes: Oweho_3157 (G8R384)
  (6S)-5-methyl-5,6,7,8-tetrahydrofolate + L-homocysteine = (6S)-5,6,7,8-tetrahydrofolate + L-methionine [RHEA:11172]
